Gluconeogenesis in Erythrobacter litoralis HTCC2594

Genome GCF_000013005.1 (Alphaproteobacteria); 3 of 6 orthologous groups present.

- PpsA, Phosphoenolpyruvate synthase/pyruvate phosphate dikinase (COG0574; EC 2.7.9.1;EC 2.7.9.2): EL2594_RS05810 (WP_011414102.1, 897 aa)
  pyruvate + phosphate + ATP = phosphoenolpyruvate + AMP + diphosphate + H(+); pyruvate + ATP + H2O = phosphoenolpyruvate + AMP + phosphate + 2 H(+)
- PckA, Phosphoenolpyruvate carboxykinase, ATP-dependent (COG1866; EC 4.1.1.49): EL2594_RS02110 (WP_011413396.1, 538 aa)
  oxaloacetate + ATP = phosphoenolpyruvate + ADP + CO2
- SuhB, Archaeal fructose-1,6-bisphosphatase (COG0483; EC 3.1.3.11): EL2594_RS05010 (WP_011413944.1, 270 aa), EL2594_RS05215 (WP_011413982.1, 272 aa), EL2594_RS13305 (WP_011415619.1, 266 aa), EL2594_RS13590 (WP_011415675.1, 261 aa)
  beta-D-fructose 1,6-bisphosphate + H2O = beta-D-fructose 6-phosphate + phosphate
Not found in this genome: PckG (COG1274), Fbp (COG0158), FbpC (COG3855)
